MapMan bin: Protein biosynthesis > ribosome biogenesis > small ribosomal subunit (SSU)
Species: Durio zibethinus
Database: MapMan bin assignment (PLAZA 5.0)
Identifier: 17.1.3
Parent bin: Protein biosynthesis > ribosome biogenesis
Child terms with annotated genes: Protein biosynthesis > ribosome biogenesis > small ribosomal subunit (SSU) > SSU proteome (158); Protein biosynthesis > ribosome biogenesis > small ribosomal subunit (SSU) > SSU processome (38)

Protein biosynthesis > ribosome biogenesis > small ribosomal subunit (SSU) > SSU proteome (158):
Duzib268G0840, Duzib132G0966, Duzib170G0025, Duzib213G0642, Duzib138G0902, Duzib106G1543, Duzib268G1039, Duzib212G0818, Duzib084G0811, Duzib177G0034, Duzib150G0175, Duzib132G0718, Duzib268G1142, Duzib248G0750, Duzib205G1854, Duzib052G0899, Duzib138G1024, Duzib068G1197, Duzib205G1844, Duzib187G0756, Duzib168G1115, Duzib093G1453, Duzib114G0329, Duzib128G0773, Duzib128G0027,
Duzib168G0430, Duzib068G0723, Duzib187G1524, Duzib132G0055, Duzib211G0064, Duzib151G1166, Duzib235G0851, Duzib068G0440, Duzib212G0429, Duzib138G1268, Duzib133G1229, Duzib116G0031, Duzib128G0815, Duzib106G1648, Duzib093G0309, Duzib128G0917, Duzib248G0306, Duzib052G0266, Duzib052G0227, Duzib168G0109, Duzib147G1570, Duzib128G2012, Duzib068G1033, Duzib168G2231, Duzib170G0231,
Duzib168G0461, Duzib235G0879, Duzib268G1166, Duzib177G0585, Duzib187G0511, Duzib084G0112, Duzib248G1325, Duzib068G0753, Duzib068G1378, Duzib128G0070, Duzib119G0001, Duzib235G0821, Duzib084G0003, Duzib168G2159, Duzib248G0897, Duzib248G1464, Duzib084G0937, Duzib268G0881, Duzib212G0949, Duzib147G0215, Duzib151G0691, Duzib212G0879, Duzib150G0707, Duzib068G1231, Duzib084G0499,
Duzib084G0288, Duzib205G1088, Duzib264G1183, Duzib251G0806, Duzib264G1212, Duzib192G0599, Duzib128G1213, Duzib128G0629, Duzib205G1918, Duzib084G1338, Duzib068G0885, Duzib150G1601, Duzib084G0980, Duzib133G0109, Duzib041G0380, Duzib138G0207, Duzib093G0216, Duzib177G1135, Duzib052G1062, Duzib268G1240, Duzib170G0756, Duzib205G0207, Duzib147G0152, Duzib138G0983, Duzib213G0981,
Duzib128G0033, Duzib177G0265, Duzib192G0533, Duzib052G0827, Duzib106G0533, Duzib138G1262, Duzib138G0028, Duzib264G0462, Duzib248G1421, Duzib106G1320, Duzib106G0532, Duzib052G0177, Duzib133G0556, Duzib041G0141, Duzib084G0967, Duzib138G1069, Duzib187G1442, Duzib212G1000, Duzib160G0659, Duzib168G1682, Duzib168G2234, Duzib187G1388, Duzib093G1589, Duzib106G1713, Duzib177G0050,
Duzib093G0867, Duzib170G0826, Duzib205G1474, Duzib052G0558, Duzib106G0764, Duzib132G0490, Duzib138G1223, Duzib150G1685, Duzib084G0619, Duzib196G0001, Duzib093G1474, Duzib106G1444, Duzib128G1835, Duzib187G0161, Duzib187G0770, Duzib187G1687, Duzib106G1174, Duzib248G1466, Duzib150G1081, Duzib114G0994, Duzib168G0192, Duzib187G1025, Duzib128G0983, Duzib114G0998, Duzib213G0601,
Duzib133G1324, Duzib168G0640, Duzib187G0889, Duzib133G1034, Duzib068G0411, Duzib205G1910, Duzib187G0372, Duzib132G0872

Protein biosynthesis > ribosome biogenesis > small ribosomal subunit (SSU) > SSU processome (38):
Duzib052G0349, Duzib052G0377, Duzib052G0496, Duzib068G0468, Duzib128G0969, Duzib128G1167, Duzib128G1871, Duzib128G2040, Duzib130G0002, Duzib138G0681, Duzib138G0857, Duzib138G1011, Duzib147G1145, Duzib150G0689, Duzib150G0743, Duzib151G0173, Duzib168G1903, Duzib170G0574, Duzib170G0747, Duzib177G0198, Duzib177G1164, Duzib187G1802, Duzib192G0063, Duzib192G0399, Duzib205G0263,
Duzib205G0963, Duzib211G0079, Duzib211G0283, Duzib211G0556, Duzib211G0640, Duzib213G0004, Duzib235G0447, Duzib235G0987, Duzib248G1029, Duzib251G0783, Duzib264G0125, Duzib268G0583, Duzib268G1061
